GDP-L-fucose biosynthesis via de novo pathway in Trebonia kvetii

Class: Nucleotide-sugar biosynthesis. Proteins placed by automatic annotation (unreviewed entries).

Sub-pathway: GDP-L-fucose from GDP-alpha-D-mannose
Step 2 of 2: GDP-L-fucose synthase (EC 1.1.1.271). Genes: fcl (EAS64_07315, A0A6P2C6T1)
  GDP-beta-L-fucose + NADP(+) = GDP-4-dehydro-alpha-D-rhamnose + NADPH + H(+) [RHEA:18885]
